# Streptomycin biosynthesis - Paenibacillus stellifer
KEGG pathway pste00521
Organism: Paenibacillus stellifer (Prokaryotes > Bacteria > Bacilli > Paenibacillus)
Derived from the reference map by orthology, which does not show that the pathway is active here.
Only part of this genome's gene assignments is listed here.
Class: Metabolism > Biosynthesis of other secondary metabolites

dTDP-L-Rha biosynthesis, Glc-1P => dTDP-L-Rha (module M00793, complete in this genome)
Step 1: D-Glucose 1-phosphate => dTDP-glucose. dTTP + D-Glucose 1-phosphate <=> Diphosphate + dTDP-glucose (R02328, EC 2.7.7.24). Catalysed by glucose-1-phosphate thymidylyltransferase: PSTEL_21400, PSTEL_24580.
Step 2: dTDP-glucose => dTDP-4-oxo-6-deoxy-D-glucose. dTDP-glucose <=> dTDP-4-oxo-6-deoxy-D-glucose + H2O (R06513, EC 4.2.1.46). Catalysed by dTDP-glucose 4,6-dehydratase: PSTEL_11265, PSTEL_24500.
Step 3: dTDP-4-oxo-6-deoxy-D-glucose <=> dTDP-4-dehydro-beta-L-rhamnose (R06514, EC 5.1.3.13). Catalysed by dTDP-4-dehydrorhamnose 3,5-epimerase: PSTEL_21215, PSTEL_24585.
Step 4: dTDP-4-dehydro-beta-L-rhamnose => dTDP-L-rhamnose. dTDP-L-rhamnose + NADP+ <=> dTDP-4-dehydro-beta-L-rhamnose + NADPH + H+ (R02777, EC 1.1.1.133). Catalysed by dTDP-4-dehydrorhamnose reductase: PSTEL_21170, PSTEL_24495.

Further reactions
- D-Glucose 1-phosphate <=> D-Glucose 6-phosphate (R08639, EC 5.4.2.2). Catalysed by phosphoglucomutase: PSTEL_25140.
- 1D-myo-Inositol 3-phosphate => myo-Inositol. 1D-myo-Inositol 3-phosphate + H2O <=> myo-Inositol + Orthophosphate (R01187, EC 3.1.3.25). Catalysed by myo-inositol-1(or 4)-monophosphatase: PSTEL_03440.
- myo-Inositol => 2,4,6/3,5-Pentahydroxycyclohexanone. myo-Inositol + NAD+ <=> 2,4,6/3,5-Pentahydroxycyclohexanone + NADH + H+ (R01183, EC 1.1.1.18). Catalysed by myo-inositol 2-dehydrogenase / D-chiro-inositol 1-dehydrogenase: PSTEL_25590.
- D-Glucose => D-Glucose 6-phosphate. ATP + D-Glucose <=> ADP + D-Glucose 6-phosphate (R00299, EC 2.7.1.2). Catalysed by glucokinase: PSTEL_01200.

Modules complete in this genome
- dTDP-L-Rha biosynthesis, Glc-1P => dTDP-L-Rha (M00793)
